Nucleotide excision repair - Lactiplantibacillus plantarum JDM1
KEGG pathway lpj03420
Organism: Lactiplantibacillus plantarum JDM1 (Prokaryotes > Bacteria > Bacilli > Lactiplantibacillus)
Genes are placed on KEGG's reference pathway by orthology. The organism may not use every step.
Class: Genetic Information Processing > Replication and repair

[Genes]
  mfd (JDM1_0438): transcription-repair coupling factor [K03723; EC 5.6.2.4]
  uvrA1 (JDM1_0640): excinuclease ABC, subunit A [K03701]
  uvrA3 (JDM1_2337): excinuclease ABC, subunit A [K03701]
  uvrB (JDM1_0639): excinuclease ABC subunit B [K03702]
  uvrC (JDM1_1767): excinuclease ABC subunit C [K03703]
  JDM1_0758: DNA helicase (putative) [K03657; EC 5.6.2.4]
  pcrA (JDM1_0939): ATP-dependent DNA helicase PcrA [K03657; EC 5.6.2.4]
  polA (JDM1_1262): DNA-directed DNA polymerase I [K02335; EC 2.7.7.7]
  ligA (JDM1_0940): DNA ligase (NAD+) [K01972; EC 6.5.1.2]
  JDM1_0273: DNA helicase (putative) [K10844; EC 5.6.2.3]
